L-threonine biosynthesis in Bacillus aerolatus

Class: Amino-acid biosynthesis. Proteins placed by automatic annotation (unreviewed entries).

Sub-pathway: L-threonine from L-aspartate
Step 1 of 5: aspartate kinase (EC 2.7.2.4). Genes: F9802_10600 (A0A6I1FF38), dapG (F9802_05160, A0A6I1FI28)
  L-aspartate + ATP = 4-phospho-L-aspartate + ADP [RHEA:23776]
Step 2 of 5: aspartate-semialdehyde dehydrogenase (EC 1.2.1.11). Genes: asd (F9802_05155, A0A6I1FI86)
  L-aspartate 4-semialdehyde + phosphate + NADP(+) = 4-phospho-L-aspartate + NADPH + H(+) [RHEA:24284]
Step 3 of 5: homoserine dehydrogenase (EC 1.1.1.3). Genes: F9802_11880 (A0A6I1FEJ9)
  L-homoserine + NADP(+) = L-aspartate 4-semialdehyde + NADPH + H(+) [RHEA:15761]
Step 4 of 5: homoserine kinase (EC 2.7.1.39). Genes: thrB (F9802_11870, A0A6I1FEQ8)
  L-homoserine + ATP = O-phospho-L-homoserine + ADP + H(+) [RHEA:13985]
Step 5 of 5: threonine synthase (EC 4.2.3.1). Genes: F9802_11875 (A0A6I1FEN8)
  O-phospho-L-homoserine + H2O = L-threonine + phosphate [RHEA:10840]
